Organism: Halanaerobium salsuginis. Proteins placed by automatic annotation (unreviewed entries).

Member: 3-deoxy-8-phosphooctulonate synthase (EC 2.5.1.55). Genes: kdsA (SAMN02983006_00883, A0A1I4GUK4)
  D-arabinose 5-phosphate + phosphoenolpyruvate + H2O = 3-deoxy-alpha-D-manno-2-octulosonate-8-phosphate + phosphate [RHEA:14053]

Pathway: lipopolysaccharide biosynthesis (bacterial outer membrane biogenesis) in Halanaerobium salsuginis.
